One subsystem of Oleispira_sp__MAG_04__testmultiplegenomes_RAST_fbamodel_SEED_model (TheMEMOLab/SalmonMicrobialGenomeAtlas_SMGA), a genome-scale metabolic model of Oleispira sp.: 7 reactions and 7 genes.
The model file names no subsystems; reactions are grouped by the subsystem or pathway that their identifiers have in BiGG, VMH, KEGG or MetaCyc, so a group may be only a fragment of its pathway.

- Malonyl-acyl-carrierprotein- + Malonyl-acp-methyl-ester <-> CO2 + ACP + 3-Ketoglutaryl-ACP-methyl-ester in the cytosol_0. 3 oxo glutaryl acp methyl ester synthase, encoded by Oleispira_sp._MAG_04__testmultiplegenomes.RAST.CDS.2629 or Oleispira_sp._MAG_04__testmultiplegenomes.RAST.CDS.3797.
- NADPH + H+ + 3-Ketoglutaryl-ACP-methyl-ester <-> NADP + 3-Hydroxyglutaryl-ACP-methyl-ester in the cytosol_0. 3-oxo-glutaryl-[acp] methyl ester reductase (EC 1.1.1.100), encoded by Oleispira_sp._MAG_04__testmultiplegenomes.RAST.CDS.2631.
- 3-Hydroxyglutaryl-ACP-methyl-ester -> H2O + Enoylglutaryl-ACP-methyl-esters in the cytosol_0. RXN-11477 (EC 4.2.1.59), encoded by Oleispira_sp._MAG_04__testmultiplegenomes.RAST.CDS.2252.
- NADPH + H+ + Enoylglutaryl-ACP-methyl-esters <-> NADP + Glutaryl-ACP-methyl-esters in the cytosol_0. RXN-11478 (EC 1.3.1.10), encoded by Oleispira_sp._MAG_04__testmultiplegenomes.RAST.CDS.1398 or Oleispira_sp._MAG_04__testmultiplegenomes.RAST.CDS.2962.
- NADPH + H+ + 3-Ketopimeloyl-ACP-methyl-esters <-> NADP + 3-hydroxypimeloyl-ACP-methyl-esters in the cytosol_0. 3-oxo-pimeloyl-[acp] methyl ester reductase (EC 1.1.1.100), encoded by Oleispira_sp._MAG_04__testmultiplegenomes.RAST.CDS.2631.
- 3-hydroxypimeloyl-ACP-methyl-esters -> H2O + Enoylpimeloyl-ACP-methyl-esters in the cytosol_0. RXN-11481 (EC 4.2.1.59), encoded by Oleispira_sp._MAG_04__testmultiplegenomes.RAST.CDS.2252.
- 2 S-Adenosyl-L-methionine + L-Cysteine + Dethiobiotin -> L-Alanine + 2 L-Methionine + BIOT + 2 5'-Deoxyadenosine in the cytosol_0. biotin synthase (EC 2.8.1.6), encoded by Oleispira_sp._MAG_04__testmultiplegenomes.RAST.CDS.242.

Genes: Oleispira_sp._MAG_04__testmultiplegenomes.RAST.CDS.2631, Oleispira_sp._MAG_04__testmultiplegenomes.RAST.CDS.2252, Oleispira_sp._MAG_04__testmultiplegenomes.RAST.CDS.1398, Oleispira_sp._MAG_04__testmultiplegenomes.RAST.CDS.2962, Oleispira_sp._MAG_04__testmultiplegenomes.RAST.CDS.2629, Oleispira_sp._MAG_04__testmultiplegenomes.RAST.CDS.3797, Oleispira_sp._MAG_04__testmultiplegenomes.RAST.CDS.242

Subsystem: biotin biosynthesis I